Rubrobacter xylanophilus DSM 9941
=================================

Carbohydrate-active enzymes of this genome, by CAZy family (locus or protein name [GenBank protein]).
Taxonomy ID: 266117
Lineage: cellular organisms; Bacteria; Bacillati; Actinomycetota; Rubrobacteria; Rubrobacterales; Rubrobacteraceae; Rubrobacter; Rubrobacter xylanophilus
Glycoside Hydrolases (GH) in 29 proteins; GlycosylTransferases (GT) in 51 proteins; Carbohydrate Esterases (CE) in 1 proteins; Carbohydrate-Binding Modules (CBM) in 4 proteins

GH1
  Rxyl_2046 [ABG04991.1]
GH3
  Rxyl_0629 [ABG03599.1]
  Rxyl_1993 [ABG04940.1]
GH13
  Rxyl_0314 [ABG03290.1]
  Rxyl_0315 (TreS) [ABG03291.1]
  Rxyl_0319 (TreY) [ABG03295.1]
  Rxyl_3169 [ABG06075.1]
GH15
  Rxyl_1262 [ABG04226.1]
  Rxyl_2754 [ABG05669.1]
  Rxyl_2413 [ABG05341.1]
GH23
  Rxyl_2022 [ABG04969.1]
GH31
  Rxyl_0705 [ABG03675.1]
  Rxyl_2099 [ABG05043.1]
  Rxyl_2586 [ABG05503.1]
GH38
  Rxyl_0070 [ABG03051.1]
  Rxyl_2051 [ABG04996.1]
GH63
  Rxyl_2376 [ABG05304.1]
GH73
  Rxyl_2689 [ABG05606.1]
GH77
  Rxyl_0251 [ABG03228.1]
GH92
  Rxyl_2596 [ABG05513.1]
  Rxyl_2599 [ABG05516.1]
GH171
  Rxyl_0628 [ABG03598.1]
GH176
  Rxyl_0441 [ABG03415.1]
GHnc
  Rxyl_2445 [ABG05372.1]
  Rxyl_3208 [ABG06112.1]
GHnc+CBM50
  Rxyl_0971 [ABG03938.1]
GT2
  Rxyl_0477 [ABG03451.1]
  Rxyl_0563 [ABG03537.1]
  Rxyl_0564 [ABG03538.1]
  Rxyl_0716 [ABG03686.1]
  Rxyl_0793 [ABG03761.1]
  Rxyl_1182 [ABG04148.1]
  Rxyl_1238 [ABG04203.1]
  Rxyl_1343 [ABG04307.1]
  Rxyl_1450 [ABG04412.1]
  Rxyl_2627 [ABG05544.1]
  Rxyl_3095 [ABG06002.1]
  Rxyl_3109 [ABG06016.1]
  Rxyl_3118 [ABG06025.1]
  Rxyl_3119 [ABG06026.1]
  Rxyl_3149 [ABG06056.1]
  Rxyl_2855 (probable fragment) [ABG05767.1]
GT4
  Rxyl_0383 [ABG03359.1]
  Rxyl_0566 [ABG03540.1]
  Rxyl_0689 [ABG03659.1]
  Rxyl_0690 [ABG03660.1]
  Rxyl_0713 [ABG03683.1]
  Rxyl_1023 [ABG03989.1]
  Rxyl_1298 [ABG04262.1]
  Rxyl_1937 [ABG04884.1]
  Rxyl_1938 [ABG04885.1]
  Rxyl_1939 [ABG04886.1]
  Rxyl_2575 [ABG05492.1]
  Rxyl_2620 [ABG05537.1]
  Rxyl_2668 [ABG05585.1]
  NDP-Glc: α-glucose α-glucosyltransferase / a,α-trehalose synthase (TreT;Rxyl_2973) [ABG05883.1]
  Rxyl_3082 [ABG05989.1]
  Rxyl_3107 [ABG06014.1]
GT9
  Rxyl_0710 [ABG03680.1]
  Rxyl_0715 [ABG03685.1]
GT20
  α,α-trehalose-6P synthase (Tps; Rxyl_2972) [ABG05882.1]
GT26
  Rxyl_2691 [ABG05608.1]
GT28
  Rxyl_1493 (fragment) [ABG04455.1]
GT35
  Rxyl_0301 (fragment) [ABG03277.1]
GT51
  Rxyl_1108 [ABG04074.1]
  Rxyl_1310 [ABG04274.1]
  Rxyl_2308 [ABG05237.1]
GT81
  GDP-Man: mannosyl-3-phosphoglycerate synthase (MpgS;Rxyl_2312) [ABG05241.1]
GT117
  Rxyl_0932 [ABG03899.1]
  Rxyl_0935 [ABG03902.1]
  Rxyl_1241 [ABG04206.1]
GT119
  Rxyl_0023 [ABG03004.1]
  Rxyl_1526 [ABG04488.1]
  Rxyl_1494 [ABG04456.1]
GT121
  Rxyl_1940 [ABG04887.1]
GTnc
  Rxyl_0714 [ABG03684.1]
  Rxyl_2692 [ABG05609.1]
CE9
  Rxyl_0658 [ABG03628.1]
CBM48+GH13
  Rxyl_0317 [ABG03293.1]
  Rxyl_0318 (TreZ) [ABG03294.1]
CBMnc+GH13
  Rxyl_0316 [ABG03292.1]